Organism: Nocardioides zeae. Proteins placed by automatic annotation (unreviewed entries).

Sub-pathway: sn-glycerol 3-phosphate from glycerol
Step 1 of 1: glycerol kinase (EC 2.7.1.30). Genes: glpK (G3T38_09340, A0A6P0HIM4)
  glycerol + ATP = sn-glycerol 3-phosphate + ADP + H(+) [RHEA:21644]

Pathway: glycerol degradation via glycerol kinase pathway (polyol metabolism) in Nocardioides zeae.
